Lipid IV(A) biosynthesis in Dokdonia pacifica

Class: Glycolipid biosynthesis. Proteins placed by automatic annotation (unreviewed entries).

Sub-pathway: lipid IV(A) from (3R)-3-hydroxytetradecanoyl-[acyl-carrier-protein] and UDP-N-acetyl-alpha-D-glucosamine
Step 2 of 6: UDP-3-O-acyl-N-acetylglucosamine deacetylase (EC 3.5.1.108); 3-hydroxyacyl-[acyl-carrier-protein] dehydratase (EC 4.2.1.59). Genes: fabZ (SAMN06265376_102132, A0A238YLC3)
  a UDP-3-O-[(3R)-3-hydroxyacyl]-N-acetyl-alpha-D-glucosamine + H2O = a UDP-3-O-[(3R)-3-hydroxyacyl]-alpha-D-glucosamine + acetate [RHEA:67816]
  a (3R)-hydroxyacyl-[ACP] = a (2E)-enoyl-[ACP] + H2O [RHEA:13097]
Step 6 of 6: tetraacyldisaccharide 4'-kinase (EC 2.7.1.130). Genes: lpxK (SAMN06265376_1064, A0A239B8U2)
  a lipid A disaccharide + ATP = a lipid IVA + ADP + H(+) [RHEA:67840]
